# Protein homeostasis > protein quality control > cytosolic  Hsp70 chaperone system > chaperone (Hsp70)

Organism: Olea europaea
Source: MapMan bin assignment (PLAZA 5.0)

Genes assigned to this bin (10):
- Oeu036160.1
- Oeu005887.1
- Oeu051564.1
- Oeu016014.1
- Oeu059727.1
- Oeu030728.1
- Oeu049229.1
- Oeu031237.1
- Oeu024088.1
- Oeu052217.1

Identifier: 19.1.5.1
Parent bin: Protein homeostasis > protein quality control > cytosolic  Hsp70 chaperone system
